Non-phosphorylated Entner-Doudoroff pathway in Paraclostridium bifermentans DSM 14991

Genome GCF_019916025.1 (Clostridia); 5 of 11 orthologous groups present.

- Gdh, Glucose 1-dehydrogenase (COG1063; EC 1.1.1.47): KXZ80_RS05340 (WP_021432422.1, 357 aa)
- CutA, Glyceraldehyde dehydrogenase large chain (COG1529; EC 1.2.99.8): KXZ80_RS02085 (WP_021434048.1, 852 aa), KXZ80_RS08795 (WP_021433109.1, 754 aa)
- CutB, Glyceraldehyde dehydrogenase medium chain (COG1319; EC 1.2.99.8): KXZ80_RS08805 (WP_021433110.1, 263 aa)
- CutC, Glyceraldehyde dehydrogenase small chain (COG2080; EC 1.2.99.8): KXZ80_RS02085 (WP_021434048.1, 852 aa), KXZ80_RS08800 (WP_021431424.1, 149 aa)
- GarK, Glycerate 2-kinase (COG1929; EC 2.7.1.165): KXZ80_RS01875 (WP_021434087.1, 380 aa)
Not found in this genome: Gld (COG2303), Gnl (COG3386), GntK (COG3265), GntF (COG1070), Gad (COG4948), GckA (COG2379)
